IMP biosynthesis via de novo pathway in Tribonema minus

Class: Purine metabolism. Proteins placed by automatic annotation (unreviewed entries).

Sub-pathway: 5-amino-1-(5-phospho-D-ribosyl)imidazole from N(2)-formyl-N(1)-(5-phospho-D-ribosyl)glycinamide
Step 2 of 2: phosphoribosylformylglycinamidine cyclo-ligase (EC 6.3.3.1). Genes: JKP88DRAFT_324283 (A0A835YVI3)
  2-formamido-N(1)-(5-O-phospho-beta-D-ribosyl)acetamidine + ATP = 5-amino-1-(5-phospho-beta-D-ribosyl)imidazole + ADP + phosphate + H(+) [RHEA:23032]

Sub-pathway: 5-amino-1-(5-phospho-D-ribosyl)imidazole-4-carboxylate from 5-amino-1-(5-phospho-D-ribosyl)imidazole (carboxylase route)
Step 1 of 1: phosphoribosylaminoimidazole carboxylase (EC 4.1.1.21). Genes: JKP88DRAFT_270381 (A0A835YZI5)
  5-amino-1-(5-phospho-D-ribosyl)imidazole-4-carboxylate + H(+) = 5-amino-1-(5-phospho-beta-D-ribosyl)imidazole + CO2 [RHEA:10792]

Sub-pathway: 5-amino-1-(5-phospho-D-ribosyl)imidazole-4-carboxamide from 5-amino-1-(5-phospho-D-ribosyl)imidazole-4-carboxylate
Step 2 of 2: adenylosuccinate lyase (EC 4.3.2.2). Genes: JKP88DRAFT_313441 (A0A835YZX3)
  N(6)-(1,2-dicarboxyethyl)-AMP = fumarate + AMP [RHEA:16853]
  (2S)-2-[5-amino-1-(5-phospho-beta-D-ribosyl)imidazole-4-carboxamido]succinate = 5-amino-1-(5-phospho-beta-D-ribosyl)imidazole-4-carboxamide + fumarate [RHEA:23920]

Sub-pathway: N(1)-(5-phospho-D-ribosyl)glycinamide from 5-phospho-alpha-D-ribose 1-diphosphate
Step 1 of 2: amidophosphoribosyltransferase (EC 2.4.2.14). Genes: JKP88DRAFT_333820 (A0A835YNQ4), JKP88DRAFT_303986 (A0A835Z8Y5)
  5-phospho-beta-D-ribosylamine + L-glutamate + diphosphate = 5-phospho-alpha-D-ribose 1-diphosphate + L-glutamine + H2O [RHEA:14905]

Not placed at a step:
Other members. Genes: JKP88DRAFT_270460 (A0A835YP19), JKP88DRAFT_271477 (A0A835ZAY9), JKP88DRAFT_205579 (A0A835ZD94), JKP88DRAFT_270814 (A0A836C963), JKP88DRAFT_349367 (A0A836CEA2), JKP88DRAFT_186026 (A0A836CED7)
